Cofactor and Prosthetic Group Biosynthesis in Acholeplasma multilocale ATCC 49900
Subsystem of EMBL GEMs Acholeplasma multilocale ATCC 49900, a genome-scale metabolic model of Acholeplasma multilocale ATCC 49900. It holds 38 reactions and 19 genes.
The model file names no subsystems; reactions are grouped by the subsystem or pathway that their identifiers have in BiGG, VMH, KEGG or MetaCyc, so a group may be only a fragment of its pathway.

1. S-adenosylmethione:2-demthylmenaquinole methyltransferase (menaquinone 8), EC 2.1.1.163
   2-Demethylmenaquinol 8 + S-Adenosyl-L-methionine => S-Adenosyl-L-homocysteine + H+ + Menaquinol 8  (cytosol)

2. Biotin synthase, EC 2.8.1.6
   Dethiobiotin + 2 Sulfur <=> Biotin + Hydrogen sulfide  (cytosol)

3. Biotin synthase, EC 2.8.1.6
   S-Adenosyl-L-methionine + Dethiobiotin + Sulfur => Biotin + 5'-Deoxyadenosine + H+ + L-Methionine  (cytosol)

4. 5'-deoxyadenosine nuclosidase
   5'-Deoxyadenosine + H2O => 5'-deoxyribose + Adenine  (cytosol)

5. Dihydrofolate synthase, EC 6.3.2.17
   ATP + Dihydropteroate + L-Glutamate => ADP + 7,8-Dihydrofolate + H+ + Phosphate  (cytosol)
   Genes: WP_026389363.1

6. Dihydrofolate reductase, EC 1.5.1.3
   7,8-Dihydrofolate + H+ + NADPH <=> NADP+ + 5,6,7,8-Tetrahydrofolate  (cytosol)
   Genes: WP_026389533.1

7. GDP diphosphokinase, EC 2.7.6.5
   ATP + GDP => AMP + H+ + Guanosine 3',5'-bis(diphosphate)  (cytosol)
   Genes: WP_026389770.1

8. Guanosine-3',5'-bis(diphosphate) 3'-diphosphatase, EC 3.1.7.2
   H2O + Guanosine 3',5'-bis(diphosphate) => GDP + Diphosphate  (cytosol)

9. GTP cyclohydrolase I, EC 3.5.4.16
   GTP + H2O => 2-Amino-4-hydroxy-6-(erythro-1,2,3-trihydroxypropyl)dihydropteridine triphosphate + Formate + H+  (cytosol)

10. Dihydroneopterin triphosphate pyrophosphatase, EC 3.6.1.67
   2-Amino-4-hydroxy-6-(erythro-1,2,3-trihydroxypropyl)dihydropteridine triphosphate + H2O => Dihydroneopterin monophosphate + H+ + Diphosphate  (cytosol)
   Genes: WP_051350883.1

11. Dihydroneopterin monophosphate dephosphorylase, EC 3.6.1.-
   Dihydroneopterin monophosphate + H2O => Dihydroneopterin + Phosphate  (cytosol)
   Genes: WP_051350883.1

12. GTP diphosphokinase, EC 2.7.6.5
   ATP + GTP => AMP + Guanosine 3'-diphosphate 5'-triphosphate + H+  (cytosol)
   Genes: WP_026389770.1

13. Guanosine-5'-triphosphate,3'-diphosphate diphosphatase, EC 3.6.1.40
   Guanosine 3'-diphosphate 5'-triphosphate + H2O => H+ + Phosphate + Guanosine 3',5'-bis(diphosphate)  (cytosol)

14. Isopentenyl-diphosphate D-isomerase, EC 5.3.3.2
   Isopentenyl diphosphate <=> Dimethylallyl diphosphate  (cytosol)

15. Dimethylallyltranstransferase, EC 2.5.1.1
   Dimethylallyl diphosphate + Isopentenyl diphosphate => Geranyl diphosphate + Diphosphate  (cytosol)

16. Geranyltranstransferase, EC 2.5.1.10
   Geranyl diphosphate + Isopentenyl diphosphate => Farnesyl diphosphate + Diphosphate  (cytosol)

17. Octaprenyl pyrophosphate synthase, EC 2.5.1.90
   Farnesyl diphosphate + 5 Isopentenyl diphosphate => All-trans-Octaprenyl diphosphate + 5 Diphosphate  (cytosol)

18. 1,4-dihydroxy-2-naphthoate octaprenyltransferase
   1,4-Dihydroxy-2-naphthoate + All-trans-Octaprenyl diphosphate => 2-Demethylmenaquinone 8 + CO2 + H+ + Diphosphate  (cytosol)

19. NAD diphosphatase, EC 3.6.1.9
   H2O + NAD+ => AMP + 2 H+ + NMN  (cytosol)
   Genes: WP_026389577.1

20. Nicotinamide-nucleotide adenylyltransferase, EC 2.7.7.18
   ATP + H+ + NMN => NAD+ + Diphosphate  (cytosol)

21. Nicotinamide-nucleotide amidase, EC 3.5.1.42
   H2O + NMN => Ammonium + Nicotinate D-ribonucleotide  (cytosol)

22. NAD synthase (nh3), EC 6.3.1.5
   ATP + Deamino-NAD+ + Ammonium => AMP + H+ + NAD+ + Diphosphate  (cytosol)
   Genes: WP_035358878.1

23. Nicotinamidase, EC 3.5.1.19
   H2O + Nicotinamide => Nicotinate + Ammonium  (cytosol)
   Genes: WP_026389309.1

24. Naphthoate synthase, EC 4.1.3.36
   O-Succinylbenzoyl-CoA => CoA + 1,4-Dihydroxy-2-naphthoate  (cytosol)

25. Pantothenate kinase, EC 2.7.1.33
   ATP + (R)-Pantothenate => D-4'-Phosphopantothenate + ADP + H+  (cytosol)
   Genes: WP_026389126.1 or WP_026389840.1

26. Phosphopantothenate-cysteine ligase, EC 6.3.2.5
   D-4'-Phosphopantothenate + CTP + L-Cysteine => N-((R)-4-Phosphopantothenoyl)-L-cysteine + CMP + H+ + Diphosphate  (cytosol)
   Genes: WP_026389127.1

27. Phosphopantothenoylcysteine decarboxylase, EC 4.1.1.36
   N-((R)-4-Phosphopantothenoyl)-L-cysteine + H+ => CO2 + Pantetheine 4'-phosphate  (cytosol)
   Genes: WP_026389127.1

28. Pantetheine-phosphate adenylyltransferase, EC 2.7.7.3
   ATP + H+ + Pantetheine 4'-phosphate => Dephospho-CoA + Diphosphate  (cytosol)
   Genes: WP_026389205.1

29. Dephospho-CoA kinase, EC 2.7.1.24
   ATP + Dephospho-CoA => ADP + CoA + H+  (cytosol)
   Genes: WP_026389792.1

30. Riboflavin kinase, EC 2.7.1.26
   ATP + Riboflavin => ADP + FMN + H+  (cytosol)
   Genes: WP_051350867.1 or WP_084514148.1

31. FMN adenylyltransferase, EC 2.7.7.2
   ATP + FMN + H+ => FAD + Diphosphate  (cytosol)
   Genes: WP_051350867.1 or WP_084514148.1

32. FMN reductase, EC 1.5.1.42
   FMN + H+ + NADH => Reduced FMN + NAD+  (cytosol)
   Genes: WP_026389116.1

33. Thiamine kinase, EC 2.7.1.89
   ATP + Thiamin => ADP + H+ + Thiamin monophosphate  (cytosol)

34. Thiamine-phosphate kinase, EC 2.7.4.16
   ATP + Thiamin monophosphate => ADP + Thiamine diphosphate  (cytosol)
   Genes: WP_026389188.1

35. Pyridoxine 5-phosphate phosphatase, EC 3.1.3.74
   H2O + Pyridoxine 5'-phosphate => Phosphate + Pyridoxine  (cytosol)
   Genes: WP_026389493.1

36. Pyridoxine kinase, EC 2.7.1.35
   ATP + Pyridoxine => ADP + H+ + Pyridoxine 5'-phosphate  (cytosol)

37. Pyridoxal kinase, EC 2.7.1.35
   ATP + Pyridoxal => ADP + H+ + Pyridoxal 5'-phosphate  (cytosol)

38. Pyridoxal 5-phosphate phosphatase, EC 3.1.3.74
   H2O + Pyridoxal 5'-phosphate => Phosphate + Pyridoxal  (cytosol)
   Genes: WP_026389493.1 or WP_026389594.1 or WP_084514141.1

Genes: WP_026389533.1, WP_026389363.1, WP_051350883.1, WP_026389792.1, WP_051350867.1, WP_084514148.1, WP_026389116.1, WP_026389770.1, WP_026389577.1, WP_035358878.1, WP_026389309.1, WP_026389493.1, WP_026389126.1, WP_026389840.1, WP_026389127.1, WP_026389205.1, WP_026389594.1, WP_084514141.1, WP_026389188.1